Pathway: Starch and sucrose metabolism - Spiroplasma mirum ATCC 29335 SMCA
KEGG pathway smia00500
Organism: Spiroplasma mirum ATCC 29335 SMCA (Prokaryotes > Bacteria > Mycoplasmatota > Spiroplasma)
Derived from the reference map by orthology, which does not show that the pathway is active here.
Class: Metabolism > Carbohydrate metabolism

## Reactions
  D-Glucose 1-phosphate <=> D-Glucose 6-phosphate (R08639, EC 5.4.2.2). Catalysed by phosphoglucomutase: P344_05870.
  D-Glucose 6-phosphate <=> D-Fructose 6-phosphate (R00771, EC 5.3.1.9). Catalysed by glucose-6-phosphate isomerase: P344_01545.
  alpha,alpha-Trehalose => alpha,alpha'-Trehalose 6-phosphate. alpha,alpha-Trehalose + Protein N(pi)-phospho-L-histidine <=> alpha,alpha'-Trehalose 6-phosphate + Protein histidine (R02780, EC 2.7.1.201). Catalysed by sugar PTS system EIIA component: P344_06405.
  Cellobiose => 6-Phospho-beta-D-glucosyl-(1,4)-D-glucose. Protein N(pi)-phospho-L-histidine + Cellobiose <=> Protein histidine + 6-Phospho-beta-D-glucosyl-(1,4)-D-glucose (R11172, EC 2.7.1.205). Catalysed by cellobiose PTS system EIIA component: P344_00535; cellobiose PTS system EIIB component: P344_00475, P344_06220.
  Maltose => Maltose 6'-phosphate. Protein N(pi)-phospho-L-histidine + Maltose <=> Protein histidine + Maltose 6'-phosphate (R04111, EC 2.7.1.208). Catalysed by sugar PTS system EIIA component: P344_06405.
